L-glutamine biosynthesis III

Organism: Sorghum bicolor
Source: SorghumBicolorCyc table of 20230103 (computationally predicted pathway/genome database)

Identifier: PWY-6549
Synonyms: L-glutamine biosynthesis (nitrogen remobilization from senescing leaves); glutamine biosynthesis (nitrogen remobilization from senescing leaves)
Pathway class: L-glutamine Biosynthesis
Linked pathways: pyruvate -> L-alanine degradation III
Evidence in the reference record: experimental
References: PMID 20202167

Summary (from the reference record of this pathway):
General Background In plants, the protein levels in seeds influence seed survival in natural settings and help determine the seeds' nutritional value and processing properties when they are grown for human and animal consumption. A large fraction of this protein content may be derived from the remobilization of nitrogen from proteins in senescing leaves [PMID 11244107, 16690166, 17244043]. This nitrogen can be transported in the form of amino acids, prinicipally glutamine, through the phloem. Improving the efficiency of this process could lead to the production of seed-based crops with higher protein levels [PMID 20202167]. One of the enzymes in this pathway, pyruvate, orthodiphosphate dikinase (PPDK), plays a prominent role in photosynthesis in C4 plants such as Zea mays (maize), yet it is also expressed in C3 plants, such as Arabidopsis thaliana col. This pathway may help to explain the physiological function of PPDK in C3 plants [PMID 20202167]. Interestingly, in all plant species studied to date, both a cytosolic and a chloroplastic isoform of the PPDK enzyme are generated from alternative promoters upstream of the same chromosomal locus. Over-expression of the cytosolic form of this enzyme in Arabidopsis during senescence can lead to an increase in seed weight and seed nitrogen content indicating that this form of the enzyme may be important for nitrogen remobilization [PMID 20202167]. About This Pathway Portions of this pathway likely occurs in several subcellular compartments, notably, the cytosol, mitochondria, and chloroplast. The pyruvate that initally feeds into this pathway may be derived from the deamination of some amino acids, such as threonine, glycine, serine, alanine, and cysteine. Starting with pyruvate, after the sequential activities of cytosolic PPDK and PEP carboxylase, the oxaloacetate (OAA) produced can flow into the TCA cycle in the mitochondria where it can be converted to citrate. The citrate may be metabolized in the mitochondria or the cytosol by aconitase. The subsequent transformation of isocitrate into 2-oxoglutarate can be catalyzed by NAD+-dependent isocitrate dehydrogenase in the mitochondria [PMID 16527867] or by NADP+-dependent isocitrate dehydrogenase in the cytosol [PMID 20199623, 20202167]. In the chloroplast, this 2-oxoglutarate carbon skeleton can then be transformed into a nitrogen-transporting amino acid by the activities of glutamate synthase and glutamine synthase. The resulting L-glutamine can then be exported to seeds through the phloem [PMID 20202167].

Reactions in order:
1. pyruvate + phosphate + ATP <=> H+ + phosphoenolpyruvate + AMP + diphosphate (EC 2.7.9.1; PYRUVATEORTHOPHOSPHATE-DIKINASE-RXN)
   enzyme: pyruvate phosphate dikinase, encoded by Sobic.009G132900, Sobic.001G326900
2. phosphoenolpyruvate + hydrogen carbonate => phosphate + oxaloacetate (EC 4.1.1.31; PEPCARBOX-RXN)
   enzyme: phosphoenolpyruvate carboxylase, encoded by Sobic.010G160700, Sobic.003G100600, Sobic.003G301800, Sobic.004G106900, Sobic.007G106500, Sobic.002G167000
3. acetyl-CoA + H2O + oxaloacetate => citrate + coenzyme A + H+ (EC 2.3.3.3, 2.3.3.16, 2.3.3.1; CITSYN-RXN)
   enzyme: citrate synthase, encoded by Sobic.004G101900, Sobic.004G078000
4. citrate <=> cis-aconitate + H2O (EC 4.2.1.3; ACONITATEDEHYDR-RXN)
   enzyme: citrate hydro-lyase (cis-aconitate-forming), encoded by Sobic.007G068100, Sobic.001G512800, Sobic.006G000100, Sobic.002G316900
5. cis-aconitate + H2O <=> D-threo-isocitrate (EC 4.2.1.3; ACONITATEHYDR-RXN)
   enzyme: cis-aconitate hydratase, encoded by Sobic.007G068100, Sobic.001G512800, Sobic.006G000100, Sobic.002G316900
6. D-threo-isocitrate + NADP+ <=> 2-oxoglutarate + CO2 + NADPH (EC 1.1.1.42; ISOCITDEH-RXN)
   enzyme: isocitrate dehydrogenase, encoded by Sobic.006G141600, Sobic.009G238900, Sobic.003G241500
7. NAD+ + D-threo-isocitrate => 2-oxoglutarate + NADH + CO2 (EC 1.1.1.286, 1.1.1.41; ISOCITRATE-DEHYDROGENASE-NAD+-RXN)
   enzyme: isocitrate dehydrogenase, encoded by Sobic.003G129900, Sobic.004G202100, Sobic.006G120900
   follows step 5
8. 2-oxoglutarate + L-glutamine + 2 reduced ferredoxin [iron-sulfur] cluster + 2 H+ => 2 L-glutamate + 2 oxidized ferredoxin [iron-sulfur] cluster (EC 1.4.7.1; GLUTAMATE-SYNTHASE-FERREDOXIN-RXN)
   enzyme: glutamate synthase (ferredoxin), encoded by Sobic.002G402700
   follows step 6
9. ammonium + L-glutamate + ATP => H+ + L-glutamine + ADP + phosphate (EC 6.3.1.2; GLUTAMINESYN-RXN)
   enzyme: glutamine synthetase, encoded by Sobic.004G247000, Sobic.001G231000, Sobic.001G116400, Sobic.001G451500, Sobic.006G249400

Genes (26): Sobic.009G132900, Sobic.001G326900, Sobic.010G160700, Sobic.003G100600, Sobic.003G301800, Sobic.004G106900, Sobic.007G106500, Sobic.002G167000, Sobic.004G101900, Sobic.004G078000, Sobic.007G068100, Sobic.001G512800, Sobic.006G000100, Sobic.002G316900, Sobic.006G141600, Sobic.009G238900, Sobic.003G241500, Sobic.003G129900, Sobic.004G202100, Sobic.006G120900, Sobic.002G402700, Sobic.004G247000, Sobic.001G231000, Sobic.001G116400, Sobic.001G451500, Sobic.006G249400
